Benzoate degradation - Roseibium algicola
KEGG pathway lagg00362
Organism: Roseibium algicola (Prokaryotes > Bacteria > Alphaproteobacteria > Roseibium)
Genes are placed on KEGG's reference pathway by orthology. The organism may not use every step.
Class: Metabolism > Xenobiotics biodegradation and metabolism

## Catechol ortho-cleavage, catechol => 3-oxoadipate (module M00568, partly present)
1) Catechol => cis,cis-Muconate. Catechol + Oxygen <=> cis,cis-Muconate (R00817, EC 1.13.11.1). Catalysed by catechol 1,2-dioxygenase: B0E33_15525.
2) cis,cis-Muconate <=> (S)-5-Oxo-2,5-dihydrofuran-2-acetate. Reaction R06989. No gene is listed for this step.
3) (S)-5-Oxo-2,5-dihydrofuran-2-acetate <=> 2-Oxo-2,3-dihydrofuran-5-acetate. Reaction R06990. No gene is listed for this step.
4) 2-Oxo-2,3-dihydrofuran-5-acetate => 3-Oxoadipate. 2-Oxo-2,3-dihydrofuran-5-acetate + H2O <=> 3-Oxoadipate (R02991, EC 3.1.1.24). Catalysed by 3-oxoadipate enol-lactonase: B0E33_11180.

## Further reactions
* Cyclohexane-1-carboxylate => trans-4-Hydroxycyclohexanecarboxylate. Cyclohexane-1-carboxylate + 2 Reduced ferredoxin + Oxygen + 2 H+ <=> trans-4-Hydroxycyclohexanecarboxylate + 2 Oxidized ferredoxin + H2O (R13327, EC 1.14.15.40). Catalysed by 3-phenylpropionate/trans-cinnamate dioxygenase ferredoxin reductase component: B0E33_14835; ferredoxin, 2Fe-2S: B0E33_11745, B0E33_22090.
* 2-Hydroxymuconate <=> gamma-Oxalocrotonate (R03966, EC 5.3.2.6). Catalysed by 4-oxalocrotonate tautomerase: B0E33_06250, B0E33_19735.
* 2-Maleylacetate => 3-Oxoadipate. 3-Oxoadipate + NAD+ <=> 2-Maleylacetate + NADH + H+ (R02988, EC 1.3.1.32). Catalysed by maleylacetate reductase: B0E33_09850.
* 3-Oxoadipate => 3-Oxoadipyl-CoA. Succinyl-CoA + 3-Oxoadipate <=> Succinate + 3-Oxoadipyl-CoA (R02990, EC 2.8.3.6). Catalysed by 3-oxoadipate CoA-transferase, alpha subunit: B0E33_07625; 3-oxoadipate CoA-transferase, beta subunit: B0E33_07620.
* 3-Oxoadipyl-CoA => Succinyl-CoA + Acetyl-CoA. Succinyl-CoA + Acetyl-CoA <=> CoA + 3-Oxoadipyl-CoA (R00829, EC 2.3.1.174). Catalysed by 3-oxoadipyl-CoA thiolase: B0E33_00785, B0E33_07615.
* 3-Oxoadipate => Succinyl-CoA. 3-Oxoadipate + Acetyl-CoA <=> Acetoacetate + Succinyl-CoA (R13360, EC 2.3.1.318). Catalysed by 3-oxoadipate:acetyl-CoA acetyltransferase: B0E33_11200, B0E33_17780.
* 2-Maleylacetate => 3-Oxoadipate. 3-Oxoadipate + NADP+ <=> 2-Maleylacetate + NADPH + H+ (R02989, EC 1.3.1.32). Catalysed by maleylacetate reductase: B0E33_09850.
* 3,4-Dihydroxybenzoate => 3-Carboxy-cis,cis-muconate. 3,4-Dihydroxybenzoate + Oxygen <=> 3-Carboxy-cis,cis-muconate (R01631, EC 1.13.11.3). Catalysed by protocatechuate 3,4-dioxygenase, alpha subunit: B0E33_11195; protocatechuate 3,4-dioxygenase, beta subunit: B0E33_11190.
* 3-Carboxy-cis,cis-muconate => 2-Carboxy-2,5-dihydro-5-oxofuran-2-acetate. 2-Carboxy-2,5-dihydro-5-oxofuran-2-acetate <=> 3-Carboxy-cis,cis-muconate (R03307, EC 5.5.1.2). Catalysed by 3-carboxy-cis,cis-muconate cycloisomerase: B0E33_11205.
* 2-Carboxy-2,5-dihydro-5-oxofuran-2-acetate <=> 2-Oxo-2,3-dihydrofuran-5-acetate. 2-Carboxy-2,5-dihydro-5-oxofuran-2-acetate <=> 2-Oxo-2,3-dihydrofuran-5-acetate + CO2 (R03470, EC 4.1.1.44). Catalysed by 4-carboxymuconolactone decarboxylase: B0E33_09350, B0E33_11185, B0E33_19945.
* Parapyruvate => Pyruvate. Parapyruvate <=> 2 Pyruvate (R00008, EC 4.1.3.17). Catalysed by 4-hydroxy-4-methyl-2-oxoglutarate aldolase: B0E33_20410.
* 4-Hydroxybenzoate <=> 3,4-Dihydroxybenzoate. 4-Hydroxybenzoate + Oxygen + NADPH + H+ <=> 3,4-Dihydroxybenzoate + NADP+ + H2O (R01298, EC 1.14.13.2). Catalysed by p-hydroxybenzoate 3-monooxygenase: B0E33_11175.
* 4-Hydroxybenzoate => 4-Hydroxybenzoyl-CoA. ATP + 4-Hydroxybenzoate + CoA <=> AMP + Diphosphate + 4-Hydroxybenzoyl-CoA (R01300, EC 6.2.1.27). Catalysed by 4-hydroxybenzoate-CoA ligase: B0E33_12635.
* 4-Hydroxybenzoyl-CoA => 4-Hydroxybenzoate. 4-Hydroxybenzoyl-CoA + H2O <=> 4-Hydroxybenzoate + CoA (R01301, EC 3.1.2.23). Catalysed by 4-hydroxybenzoyl-CoA thioesterase: B0E33_02310, B0E33_30180.
* 3-Hydroxypimeloyl-CoA => 3-Oxopimeloyl-CoA. 3-Hydroxypimeloyl-CoA + NAD+ <=> 3-Oxopimeloyl-CoA + NADH + H+ (R05305, EC 1.1.1.35). Catalysed by 3-hydroxyacyl-CoA dehydrogenase / enoyl-CoA hydratase / 3-hydroxybutyryl-CoA epimerase: B0E33_05205; 3-hydroxyacyl-CoA dehydrogenase: B0E33_10730.
* Glutaryl-CoA => Crotonoyl-CoA. Glutaryl-CoA + Electron-transferring flavoprotein <=> Crotonoyl-CoA + Reduced electron-transferring flavoprotein + CO2 (R02488, EC 1.3.8.6). Catalysed by glutaryl-CoA dehydrogenase: B0E33_10840.
* Crotonoyl-CoA => (S)-3-Hydroxybutanoyl-CoA. (S)-3-Hydroxybutanoyl-CoA <=> Crotonoyl-CoA + H2O (R03026, EC 4.2.1.17). Catalysed by enoyl-CoA hydratase: B0E33_09695; 3-hydroxyacyl-CoA dehydrogenase / enoyl-CoA hydratase / 3-hydroxybutyryl-CoA epimerase: B0E33_05205.
* (S)-3-Hydroxybutanoyl-CoA => Acetoacetyl-CoA. (S)-3-Hydroxybutanoyl-CoA + NADP+ <=> Acetoacetyl-CoA + NADPH + H+ (R01976, EC 1.1.1.157). Catalysed by 3-hydroxybutyryl-CoA dehydrogenase: B0E33_12630.
* Acetoacetyl-CoA => Acetyl-CoA. 2 Acetyl-CoA <=> CoA + Acetoacetyl-CoA (R00238, EC 2.3.1.9). Catalysed by acetyl-CoA C-acetyltransferase: B0E33_05195, B0E33_07320, B0E33_09830, B0E33_11535, B0E33_13015, B0E33_29275.
* Benzoate => Benzoyl-CoA. ATP + Benzoate + CoA <=> AMP + Diphosphate + Benzoyl-CoA (R01422, EC 6.2.1.25). Catalysed by 4-hydroxybenzoate-CoA ligase: B0E33_12635.
* (1E)-4-Oxobut-1-ene-1,2,4-tricarboxylate => 4-Carboxy-4-hydroxy-2-oxoadipate. 4-Carboxy-4-hydroxy-2-oxoadipate <=> (1E)-4-Oxobut-1-ene-1,2,4-tricarboxylate + H2O (R04478, EC 4.2.1.83). Catalysed by 4-oxalomesaconate hydratase: B0E33_20400.
* 4-Carboxy-4-hydroxy-2-oxoadipate <=> Oxaloacetate + Pyruvate (R00350, EC 4.1.3.17). Catalysed by 4-hydroxy-4-methyl-2-oxoglutarate aldolase: B0E33_20410.
* (1E)-4-Oxobut-1-ene-1,2,4-tricarboxylate <=> (1E,3E)-4-Hydroxybuta-1,3-diene-1,2,4-tricarboxylate (R07839, EC 5.3.2.8). Catalysed by 4-oxalomesaconate tautomerase: B0E33_20415.
